Organism: Aquilegia oxysepala
Source: MapMan bin assignment (PLAZA 5.0)

Genes assigned to this bin (1):
- Aqoxy7G00863

MapMan bin: Nutrient uptake > nitrogen assimilation > nitrate uptake system > signalling factor (NRG2)
Identifier: 25.1.2.2
Parent bin: Nutrient uptake > nitrogen assimilation > nitrate uptake system
